A KEGG organism pathway
Organism: Bucephala clangula (common goldeneye) (Eukaryotes > Animals > Birds > Anseriformes)
Projected from a reference pathway through KEGG orthologs, so not all of it need apply to this organism.
Only part of this genome's gene assignments is listed here.

Interactions and regulation (reference wiring, genes placed by orthology)
  Key: -> activation, -| inhibition, => induced expression, =| repressed expression, --- binding, -+- dissociation, ..> indirect effect, -/- lost interaction, ... state change.
  1-Acyl-sn-glycerol 3-phosphate -> LPAR1 group (LPAR1, LPAR2, LPAR4, LPAR5)
  LPAR1 group -> GNA13
  GNA13 -> ARHGEF12
  INS -> INSRR group (INSRR, EGFR, FGFR1, FGFR2, FGFR3, FGFR4, PDGFRA, PDGFRB)
  INSRR group -> SOS1/SOS2
  SOS1/SOS2 -> NRAS/RRAS2/MRAS
  NRAS/RRAS2/MRAS -> RAF1/MOS; PIK3CB group (PIK3CB, PIK3CA, PIK3CD, PIK3R2, PIK3R1, LOC308446889); ARHGEF6
  RAF1/MOS phosphorylates MAP2K2
  MAP2K2 phosphorylates MAPK1
  MAPK1 -| ROCK1 (phosphorylation)
  ROCK1 -> MYL2 group (MYL2, MYL10, LOC308441166, LOC308441196)
  ROCK1 phosphorylates PIP5K1C group (PIP5K1C, PIP5K1A, PIP5K1B, PIP4K2A, PIP4K2B) and LIMK2
  ROCK1 -| PPP1R12A/PPP1R12B (phosphorylation)
  PIP5K1C group is linked to VCL and ACTN1/ACTN4 via 1-Phosphatidyl-D-myo-inositol 4,5-bisphosphate/1-Phosphatidyl-1D-myo-inositol 3,4-bisphosphate
  PPP1R12A/PPP1R12B -| MYL2 group (dephosphorylation)
  LIMK2 -| CFL2 (phosphorylation)
  ARHGEF6 -> RAC2
  RAC2 -> IQGAP1; BAIAP2; PAK2/PAK3/PAK6
  RAC2 -| ABI2
  PAK2/PAK3/PAK6 phosphorylates ARHGEF6/ARHGEF7 and LIMK2
  PAK2/PAK3/PAK6 -| MYLK4 group (MYLK4, MYLK, MYLK3, MYLK2) (phosphorylation)
  ARHGEF6/ARHGEF7 -> GIT1; RAC2
  ARHGEF6/ARHGEF7 -| ARHGEF12
  GIT1 -| PXN
  MYLK4 group phosphorylates MYL2 group
  ABI2 -| BRK1
  BRK1 -> ACTR3B group (ACTR3B, ACTR3, ARPC1B, ARPC1A, ARPC2, ARPC3, ARPC4, ARPC5, ARPC5L)
  EGF group (EGF, FGF1, FGF5, FGF20, FGF9, FGF4, FGF3, FGF6, FGF8, FGF7, FGF18, FGF22, FGF17, FGF10, FGF23, PDGFA, PDGFC, PDGFD) -> INSRR group
  FN1 -> ITGA1 group (ITGA1, ITGA2, ITGA2B, ITGA3, ITGA4, ITGA6, ITGA7, ITGA8, ITGA9, ITGA10, ITGA11, ITGAV, ITGB1, ITGB2, ITGB3, ITGB4, ITGB5, ITGB6, ITGB8)
  ITGA1 group -> SRC; CRKL/CRK
  SRC phosphorylates ARHGAP35
  Acetylcholine -> BDKRB2/CHRM2/CHRM4
  BDKRB2/CHRM2/CHRM4 -> GNG12
  GNG12 -> FGD3; PAK2/PAK3/PAK6
  FGD3 -> CDC42
  CDC42 -> PAK2/PAK3/PAK6; IQGAP1; DIAPH3; WASL
  DIAPH3 -> BAIAP2
  BAIAP2 -> ENAH
  WASL -> ACTR3B group
  C6 group (C6, C7, C8A, C8B, C8G, C9) -> AKT1/AKT3
  APC2/APC -> SPATA13
  SPATA13 -> RAC2
  CYRIB/CYRIA/LOC308452538 -| RAC2
  SSH3/SSH1/SSH2 dephosphorylates CFL2
  VCL is linked to PIP5K1C group via 1-Phosphatidyl-D-myo-inositol 4,5-bisphosphate/1-Phosphatidyl-1D-myo-inositol 3,4-bisphosphate

Genes
  PIP5K1C (308453429): 1-phosphatidylinositol-4-phosphate 5-kinase [K00889; EC 2.7.1.68]
  PIP5K1A (308454419): 1-phosphatidylinositol-4-phosphate 5-kinase [K00889; EC 2.7.1.68]
  PIP5K1B (308455255): 1-phosphatidylinositol-4-phosphate 5-kinase [K00889; EC 2.7.1.68]
  MYLK4 (308440979): myosin-light-chain kinase [K00907; EC 2.7.11.18]
  MYLK (308445725): myosin-light-chain kinase [K00907; EC 2.7.11.18]
  MYLK3 (308448393): myosin-light-chain kinase [K00907; EC 2.7.11.18]
  MYLK2 (308450013): myosin-light-chain kinase [K00907; EC 2.7.11.18]
  PIP4K2A (308443437): 1-phosphatidylinositol-5-phosphate 4-kinase [K00920; EC 2.7.1.149]
  PIP4K2B (308453188): 1-phosphatidylinositol-5-phosphate 4-kinase [K00920; EC 2.7.1.149]
  PIK3CB (308447409): phosphatidylinositol-4,5-bisphosphate 3-kinase catalytic subunit alpha/beta/delta [K00922; EC 2.7.1.153]
  PIK3CA (308447446): phosphatidylinositol-4,5-bisphosphate 3-kinase catalytic subunit alpha/beta/delta [K00922; EC 2.7.1.153]
  PIK3CD (308452034): phosphatidylinositol-4,5-bisphosphate 3-kinase catalytic subunit alpha/beta/delta [K00922; EC 2.7.1.153]
  F2 (308445057): coagulation factor II (thrombin) [K01313; EC 3.4.21.5]
  APC2 (308453501): adenomatosis polyposis coli protein [K02085]
  APC (308455240): adenomatosis polyposis coli protein [K02085]
  LOC308446889 (308446889): phosphoinositide-3-kinase regulatory subunit alpha/beta/delta [K02649]
  PIK3R2 (308453398): phosphoinositide-3-kinase regulatory subunit alpha/beta/delta [K02649]
  PIK3R1 (308454916): phosphoinositide-3-kinase regulatory subunit alpha/beta/delta [K02649]
  SOS1 (308440575): son of sevenless [K03099]
  SOS2 (308444961): son of sevenless [K03099]
  BDKRB2 (308444370): bradykinin receptor B2 [K03916]
  C6 (308455183): complement component 6 [K03995]
  C7 (308455035): complement component 7 [K03996]
  C8A (308446491): complement component 8 subunit alpha [K03997]
  C8B (308446490): complement component 8 subunit beta [K03998]
  C8G (308451190): complement component 8 subunit gamma [K03999]
  C9 (308455036): complement component 9 [K04000]
  CHRM2 (308441901): muscarinic acetylcholine receptor M2 [K04130]
  CHRM4 (308444308): muscarinic acetylcholine receptor M4 [K04132]
  LPAR4 (308448706): lysophosphatidic acid receptor 4 [K04275]
  LPAR1 (308455290): lysophosphatidic acid receptor 1 [K04289]
  LPAR2 (308454834): lysophosphatidic acid receptor 2 [K04291]
  GNG12 (308446989): guanine nucleotide-binding protein G(I)/G(S)/G(O) subunit gamma-12 [K04347]
  EGF (308442839): epidermal growth factor [K04357]
  FGF5 (308442719): fibroblast growth factor [K04358]
  FGF20 (308443033): fibroblast growth factor [K04358]
  FGF9 (308443153): fibroblast growth factor [K04358]
  FGF4 (308444543): fibroblast growth factor [K04358]
  FGF3 (308444684): fibroblast growth factor [K04358]
  FGF6 (308445186): fibroblast growth factor [K04358]
  FGF8 (308446183): fibroblast growth factor [K04358]
  FGF7 (308447877): fibroblast growth factor [K04358]
  FGF18 (308449244): fibroblast growth factor [K04358]
  FGF22 (308453495): fibroblast growth factor [K04358]
  FGF17 (308453612): fibroblast growth factor [K04358]
  FGF10 (308455649): fibroblast growth factor [K04358]
  PDGFA (308449548): platelet-derived growth factor subunit A [K04359]
  EGFR (308443565): epidermal growth factor receptor [K04361; EC 2.7.10.1]
  FGFR1 (308453734): fibroblast growth factor receptor 1 [K04362; EC 2.7.10.1]
  PDGFRA (308442576): platelet-derived growth factor receptor alpha [K04363; EC 2.7.10.1]
  RAF1 (308447770): RAF proto-oncogene serine/threonine-protein kinase [K04366; EC 2.7.11.1]
  MOS (308441094): proto-oncogene serine/threonine-protein kinase mos [K04367; EC 2.7.11.1]
  MAP2K2 (308453367): mitogen-activated protein kinase kinase 2 [K04369; EC 2.7.12.2]
  MAPK1 (308450665): mitogen-activated protein kinase 1/3 [K04371; EC 2.7.11.24]
  CDC42 (308452032): cell division control protein 42 [K04393]
  PAK2 (308447415): p21-activated kinase 2 [K04410; EC 2.7.11.1]
  CRKL (308450611): C-crk adapter molecule crk [K04438]
  CRK (308451569): C-crk adapter molecule crk [K04438]
  AKT1 (308444513): RAC serine/threonine-protein kinase [K04456; EC 2.7.11.1]
  AKT3 (308456898): RAC serine/threonine-protein kinase [K04456; EC 2.7.11.1]
  ROCK1 (308441278): Rho-associated protein kinase 1 [K04514; EC 2.7.11.39]
  INS (308444561): insulin [K04526]
  GNA13 (308450953): guanine nucleotide-binding protein subunit alpha-13 [K04639]
  INSRR (308454135): insulin receptor-related receptor [K05086; EC 2.7.10.1]
  PDGFRB (308449454): platelet-derived growth factor receptor beta [K05089; EC 2.7.10.1]
  FGFR2 (308446043): fibroblast growth factor receptor 2 [K05093; EC 2.7.10.1]
  FGFR3 (308443050): fibroblast growth factor receptor 3 [K05094; EC 2.7.10.1]
  FGFR4 (308449382): fibroblast growth factor receptor 4 [K05095; EC 2.7.10.1]
  PDGFC (308442696): platelet derived growth factor C/D [K05450]
  PDGFD (308445770): platelet derived growth factor C/D [K05450]
  BAIAP2 (308450986): BAI1-associated protein 2 [K05627]
  ACTN1 (308444898): actinin alpha 1/4 [K05699]
  ACTN4 (308456255): actinin alpha 1/4 [K05699]
  VCL (308445818): vinculin [K05700]
  SRC (308449992): tyrosine-protein kinase Src [K05704; EC 2.7.10.2]
  FN1 (308445590): fibronectin 1 [K05717]
  ITGB1 (308444003): integrin beta 1 [K05719]
  FGD3 (308447663): FYVE, RhoGEF and PH domain containing 3 [K05722]
  ARHGEF6 (308448974): Rho guanine nucleotide exchange factor 6 [K05729]
  ARHGAP35 (308454594): glucocorticoid receptor DNA-binding factor 1 [K05732]
  PAK3 (308448888): p21-activated kinase 3 [K05733; EC 2.7.11.1]
  PAK6 (308444698): p21-activated kinase 6 [K05735; EC 2.7.11.1]
  GIT1 (308451552): G protein-coupled receptor kinase interactor 1 [K05737]
  LIMK2 (308450607): LIM domain kinase 2 [K05744; EC 2.7.11.1]
  DIAPH3 (308440780): diaphanous 3 [K05745]
  ENAH (308457177): enabled [K05746]
  ABI2 (308445519): abl interactor 2 [K05751]
  BRK1 (308447527): chromosome 3 open reading frame 10 [K05752]
  ARPC5 (308446606): actin related protein 2/3 complex, subunit 5 [K05754]
  ARPC5L (308451221): actin related protein 2/3 complex, subunit 5 [K05754]
  ARPC4 (308447512): actin related protein 2/3 complex, subunit 4 [K05755]
  ARPC3 (308450408): actin related protein 2/3 complex, subunit 3 [K05756]
  ARPC1B (308449568): actin related protein 2/3 complex, subunit 1A/1B [K05757]
  ARPC1A (308449922): actin related protein 2/3 complex, subunit 1A/1B [K05757]
  ARPC2 (308445379): actin related protein 2/3 complex, subunit 2 [K05758]
  PXN (308450701): paxillin [K05760]
  RDX (308446881): radixin [K05762]
  MSN (308449011): moesin [K05763]
  TMSB4X (308445616): thymosin, beta 4 [K05764]
  CFL2 (308444616): cofilin [K05765]
  SSH3 (308444709): protein phosphatase slingshot [K05766; EC 3.1.3.16, 3.1.3.48]
  SSH1 (308450609): protein phosphatase slingshot [K05766; EC 3.1.3.16, 3.1.3.48]
  SSH2 (308451728): protein phosphatase slingshot [K05766; EC 3.1.3.16, 3.1.3.48]
  SPATA13 (308441782): Rho guanine nucleotide exchange factor 4/29 [K05769]
  PPP1R12A (308441775): protein phosphatase 1 regulatory subunit 12A [K06270]
  ITGB2 (308445390): integrin beta 2 [K06464]
  ITGA2B (308453081): integrin alpha 2B [K06476]
  ITGA1 (308455504): integrin alpha 1 [K06480]
  ITGA2 (308455508): integrin alpha 2 [K06481]
  ITGA3 (308452986): integrin alpha 3 [K06482]
  ITGA4 (308445600): integrin alpha 4 [K06483]
  ITGA6 (308445681): integrin alpha 6 [K06485]
  ITGAV (308445318): integrin alpha V [K06487]
  ITGB3 (308453067): integrin beta 3 [K06493]
  ITGB4 (308450827): integrin beta 4 [K06525]
  ITGA7 (308454004): integrin alpha 7 [K06583]
  ITGA8 (308444167): integrin alpha 8 [K06584]
  ITGA9 (308443547): integrin alpha 9 [K06585]
  ITGA10 (308454251): integrin alpha 10 [K06586]
  ITGA11 (308448115): integrin alpha 11 [K06587]
  ITGB5 (308445251): integrin beta 5 [K06588]
  ITGB6 (308445650): integrin beta 6 [K06589]
  ITGB8 (308443500): integrin beta 8 [K06591]
  ARHGEF12 (308452254): Rho guanine nucleotide exchange factor 12 [K07532]
  NRAS (308452780): GTPase NRas [K07828]
  RRAS2 (308444895): Ras-related protein R-Ras2 [K07830]
  MRAS (308445330): Ras-related protein M-Ras [K07831]
  RAC2 (308441679): Ras-related C3 botulinum toxin substrate 2 [K07860]
  EZR (308454283): ezrin [K08007]
  LPAR5 (308451201): lysophosphatidic acid receptor 5 [K08390]
  MYL2 (308450670): myosin regulatory light chain 2 [K10351]
  PPP1R12B (308452687): protein phosphatase 1 regulatory subunit 12B [K12329]
  MYL10 (308451492): myosin regulatory light chain 10 [K12756]
  LOC308441166 (308441166): myosin regulatory light chain 12 [K12757]
  LOC308441196 (308441196): myosin regulatory light chain 12 [K12757]
  ARHGEF7 (308445955): Rho guanine nucleotide exchange factor 7 [K13710]
  IQGAP1 (308448265): Ras GTPase-activating-like protein IQGAP1 [K16848]
  FGF1 (308449344): fibroblast growth factor 1 [K18496]
  ACTR3B (308443678): actin-related protein 3 [K18584]
  ACTR3 (308445451): actin-related protein 3 [K18584]
  FGF23 (308457286): fibroblast growth factor 23 [K22428]
  WASL (308441565): neural Wiskott-Aldrich syndrome protein [K23612]
  CYRIB (308440792): CYFIP-related Rac1 interactor [K27976]
  LOC308452538 (308452538): CYFIP-related Rac1 interactor [K27976]
  CYRIA (308457156): CYFIP-related Rac1 interactor [K27976]

Name of this pathway: Regulation of actin cytoskeleton - Bucephala clangula (common goldeneye)
KEGG pathway bcla04810
Class: Cellular Processes > Cell motility
